Butanoate metabolism - Corynebacterium lactis
KEGG pathway clw00650
Organism: Corynebacterium lactis (Prokaryotes > Bacteria > Actinomycetota > Corynebacterium)
Genes are placed on KEGG's reference pathway by orthology. The organism may not use every step.
Class: Metabolism > Carbohydrate metabolism

[GABA (gamma-Aminobutyrate) shunt (module M00027, partly present)]
1) L-Glutamate => 4-Aminobutanoate. Reaction R00261. No gene is listed for this step.
2) 4-Aminobutanoate <=> Succinate semialdehyde. 4-Aminobutanoate + 2-Oxoglutarate <=> Succinate semialdehyde + L-Glutamate (R01648, EC 2.6.1.19). Catalysed by 4-aminobutyrate aminotransferase / (S)-3-amino-2-methylpropionate transaminase / 5-aminovalerate transaminase: CLAC_11240.
3) Succinate semialdehyde => Succinate. Succinate semialdehyde + NAD+ + H2O <=> Succinate + NADH + H+ (R00713, EC 1.2.1.16). Catalysed by succinate-semialdehyde dehydrogenase / glutarate-semialdehyde dehydrogenase: gabD2 (CLAC_08950), CLAC_02575. Alternatively: Succinate semialdehyde + NADP+ + H2O <=> Succinate + NADPH + H+ (R00714, EC 1.2.1.16, 1.2.1.79). Catalysed by succinate-semialdehyde dehydrogenase / glutarate-semialdehyde dehydrogenase: gabD2, CLAC_02575.

[Further reactions]
* Acetyl-CoA <=> Acetoacetyl-CoA. 2 Acetyl-CoA <=> CoA + Acetoacetyl-CoA (R00238, EC 2.3.1.9). Catalysed by acetyl-CoA C-acetyltransferase: CLAC_10390, CLAC_02660, CLAC_11660.
* Acetoacetyl-CoA + Acetyl-CoA => (S)-3-Hydroxy-3-methylglutaryl-CoA. (S)-3-Hydroxy-3-methylglutaryl-CoA + CoA <=> Acetyl-CoA + H2O + Acetoacetyl-CoA (R01978, EC 2.3.3.10). Catalysed by hydroxymethylglutaryl-CoA synthase: CLAC_02250.
* Acetoacetate <=> Acetoacetyl-CoA. Succinyl-CoA + Acetoacetate <=> Succinate + Acetoacetyl-CoA (R00410, EC 2.8.3.5). Catalysed by 3-oxoacid CoA-transferase subunit A: CLAC_02650; 3-oxoacid CoA-transferase subunit B: CLAC_02655.
* Succinate <=> Fumarate. Quinone + Succinate <=> Hydroquinone + Fumarate (R02164, EC 1.3.5.1). Catalysed by succinate dehydrogenase flavoprotein subunit: sdhA (CLAC_01300); succinate dehydrogenase iron-sulfur subunit: CLAC_01305; succinate dehydrogenase cytochrome b subunit: CLAC_01295.
* Pyruvate => (S)-2-Acetolactate. (S)-2-Acetolactate + CO2 <=> 2 Pyruvate (R00226, EC 2.2.1.6). Catalysed by acetolactate synthase I/II/III large subunit: CLAC_04795, CLAC_08215; acetolactate synthase I/III small subunit: CLAC_04800.
* (S)-2-Acetolactate => (R)-Acetoin. (S)-2-Acetolactate <=> (R)-Acetoin + CO2 (R02948, EC 4.1.1.5). Catalysed by acetolactate decarboxylase: CLAC_04270.
* Pyruvate => Acetyl-CoA. 2 Reduced ferredoxin + Acetyl-CoA + CO2 + 2 H+ <=> 2 Oxidized ferredoxin + Pyruvate + CoA (R01196, EC 1.2.7.1). Catalysed by pyruvate ferredoxin oxidoreductase alpha subunit: porA (CLAC_04050); pyruvate ferredoxin oxidoreductase beta subunit: CLAC_04055; pyruvate ferredoxin oxidoreductase gamma subunit: CLAC_04045.
* Crotonoyl-CoA <=> (S)-3-Hydroxybutanoyl-CoA. (S)-3-Hydroxybutanoyl-CoA <=> Crotonoyl-CoA + H2O (R03026, EC 4.2.1.17). Catalysed by enoyl-CoA hydratase: CLAC_11360; 3-hydroxyacyl-CoA dehydrogenase / enoyl-CoA hydratase / 3-hydroxybutyryl-CoA epimerase: CLAC_11665.
* (S)-3-Hydroxybutanoyl-CoA <=> Acetoacetyl-CoA. (S)-3-Hydroxybutanoyl-CoA + NAD+ <=> Acetoacetyl-CoA + NADH + H+ (R01975, EC 1.1.1.35). Catalysed by 3-hydroxyacyl-CoA dehydrogenase / enoyl-CoA hydratase / 3-hydroxybutyryl-CoA epimerase: CLAC_11665.
* (S)-3-Hydroxybutanoyl-CoA <=> Acetoacetyl-CoA. (S)-3-Hydroxybutanoyl-CoA + NADP+ <=> Acetoacetyl-CoA + NADPH + H+ (R01976, EC 1.1.1.157). Catalysed by 3-hydroxybutyryl-CoA dehydrogenase: CLAC_08655.
* (S)-3-Hydroxybutanoyl-CoA <=> (R)-3-Hydroxybutanoyl-CoA (R03276, EC 5.1.2.3). Catalysed by 3-hydroxyacyl-CoA dehydrogenase / enoyl-CoA hydratase / 3-hydroxybutyryl-CoA epimerase: CLAC_11665.
* Succinyl-CoA <=> Succinate. Succinyl-CoA + Acetate <=> Acetyl-CoA + Succinate (R10343, EC 2.8.3.18). Catalysed by succinyl-CoA:acetate CoA-transferase: CLAC_04820, CLAC_04830.

[Compounds on the reference map, across all species]
Pyruvate; Acetyl-CoA; L-Glutamate; 2-Oxoglutarate; Succinate; Succinyl-CoA; Fumarate; Methanol; Butanoyl-CoA; Acetoacetate; Acetone; Succinate semialdehyde; Butanoic acid; Acetoacetyl-CoA; 4-Aminobutanoate; (S)-3-Hydroxy-3-methylglutaryl-CoA; (R)-Malate; Diacetyl; (R)-Acetoin; Crotonoyl-CoA; 4-Hydroxybutanoic acid; (R)-3-Hydroxybutanoate; (S)-3-Hydroxybutanoyl-CoA; Maleic acid; Butanal; (S)-Acetoin; Propan-2-ol; Vinylacetyl-CoA; Glutaconyl-1-CoA; Butanoylphosphate; 2-Hydroxyglutarate; (R,R)-Butane-2,3-diol; (S,S)-Butane-2,3-diol; 2-Hydroxyglutaryl-CoA; (R)-3-Hydroxybutanoyl-CoA; (R)-3-((R)-3-Hydroxybutanoyloxy)butanoate; (S)-2-Acetolactate; 1-Butanol; Poly-beta-hydroxybutyrate; 3-Butynoate; 3-Butyn-1-al; 3-Butyn-1-ol; 4-Hydroxybutyryl-CoA; Methyl acetate; meso-2,3-Butanediol; Propane; Butane

[Related pathways]
* Glycolysis / Gluconeogenesis; Citrate cycle (TCA cycle); Alanine, aspartate and glutamate metabolism; Arginine and proline metabolism; Pyruvate metabolism; Vitamin B6 metabolism
